# Biotin metabolism - Gossypium hirsutum (upland cotton)
KEGG pathway ghi00780
Organism: Gossypium hirsutum (upland cotton) (Eukaryotes > Plants > Eudicots > Mallow family)
Genes are placed on KEGG's reference pathway by orthology. The organism may not use every step.
Class: Metabolism > Metabolism of cofactors and vitamins

[Biotin biosynthesis, pimeloyl-ACP/CoA => biotin (module M00123, complete in this genome)]
1) Pimeloyl-[acyl-carrier protein] => 8-Amino-7-oxononanoate. Pimeloyl-[acyl-carrier protein] + L-Alanine <=> 8-Amino-7-oxononanoate + Acyl-carrier protein + CO2 (R10124, EC 2.3.1.47). Catalysed by 8-amino-7-oxononanoate synthase: 107947345, 107949677.
2) New starting compound: Pimeloyl-CoA => 8-Amino-7-oxononanoate. Pimeloyl-CoA + L-Alanine <=> 8-Amino-7-oxononanoate + CoA + CO2 (R03210, EC 2.3.1.47). Catalysed by 8-amino-7-oxononanoate synthase: 107947345, 107949677.
3) 8-Amino-7-oxononanoate => 7,8-Diaminononanoate. S-Adenosyl-L-methionine + 8-Amino-7-oxononanoate <=> S-Adenosyl-4-methylthio-2-oxobutanoate + 7,8-Diaminononanoate (R03231, EC 2.6.1.62). Catalysed by bifunctional dethiobiotin synthetase / spermidine---8-amino-7-oxononanoate transaminase: 107944094, 121212636.
4) 7,8-Diaminononanoate => Dethiobiotin. ATP + 7,8-Diaminononanoate + CO2 <=> ADP + Orthophosphate + Dethiobiotin (R03182, EC 6.3.3.3). Catalysed by bifunctional dethiobiotin synthetase / spermidine---8-amino-7-oxononanoate transaminase: 107944094, 121212636.
5) Dethiobiotin => Biotin. Dethiobiotin + Sulfur donor + 2 S-Adenosyl-L-methionine + 2 e- + 2 H+ <=> Biotin + 2 L-Methionine + 2 5'-Deoxyadenosine (R01078, EC 2.8.1.6). Catalysed by biotin synthase: 107938950, 107939688.

[Pimeloyl-ACP biosynthesis, BioC-BioH pathway, malonyl-ACP => pimeloyl-ACP (module M00572, partly present)]
1) Malonyl-[acyl-carrier protein] => Malonyl-[acp] methyl ester. Reaction R09543. No gene is listed for this step.
2) Malonyl-[acp] methyl ester => 3-Ketoglutaryl-[acp] methyl ester. Malonyl-[acp] methyl ester + Malonyl-[acyl-carrier protein] <=> 3-Ketoglutaryl-[acp] methyl ester + CO2 + Acyl-carrier protein (R10115, EC 2.3.1.179). Catalysed by 3-oxoacyl-[acyl-carrier-protein] synthase II: 107890264, 107892936, 107893372, 107901847, 107905871, 107911343, 107912619, 107924391, 107932880, 107942569, 107942640, 107946125, 107946916, 107961795, 107962139, 107962188, 121220007.
3) 3-Ketoglutaryl-[acp] methyl ester => 3-Hydroxyglutaryl-[acp] methyl ester. 3-Ketoglutaryl-[acp] methyl ester + NADPH + H+ <=> 3-Hydroxyglutaryl-[acp] methyl ester + NADP+ (R10116, EC 1.1.1.100). Catalysed by 3-oxoacyl-[acyl-carrier protein] reductase: 107887677, 107888483, 107888492, 107898039, 107903899, 107909818, 107942853.
4) 3-Hydroxyglutaryl-[acp] methyl ester => Enoylglutaryl-[acp] methyl ester. 3-Hydroxyglutaryl-[acp] methyl ester <=> Enoylglutaryl-[acp] methyl ester + H2O (R10117, EC 4.2.1.59). Catalysed by 3-hydroxyacyl-[acyl-carrier-protein] dehydratase: 107916016, 107950400, 107951686, 121222271.
5) Enoylglutaryl-[acp] methyl ester => Glutaryl-[acp] methyl ester. Enoylglutaryl-[acp] methyl ester + NADPH + H+ <=> Glutaryl-[acp] methyl ester + NADP+ (R10118, EC 1.3.1.10). Catalysed by enoyl-[acyl-carrier protein] reductase I: 107898485, 107945393, 121204843, 121212651, 121216156, 121220156.
6) Glutaryl-[acp] methyl ester => 3-Ketopimeloyl-[acp] methyl ester. Glutaryl-[acp] methyl ester + Malonyl-[acyl-carrier protein] <=> 3-Ketopimeloyl-[acp] methyl ester + CO2 + Acyl-carrier protein (R10119, EC 2.3.1.179). Catalysed by 3-oxoacyl-[acyl-carrier-protein] synthase II: 107890264, 107892936, 107893372, 107901847, 107905871, 107911343, 107912619, 107924391, 107932880, 107942569, 107942640, 107946125, 107946916, 107961795, 107962139, 107962188, 121220007.
7) 3-Ketopimeloyl-[acp] methyl ester => 3-Hydroxypimeloyl-[acp] methyl ester. 3-Ketopimeloyl-[acp] methyl ester + NADPH + H+ <=> 3-Hydroxypimeloyl-[acp] methyl ester + NADP+ (R10120, EC 1.1.1.100). Catalysed by 3-oxoacyl-[acyl-carrier protein] reductase: 107887677, 107888483, 107888492, 107898039, 107903899, 107909818, 107942853.
8) 3-Hydroxypimeloyl-[acp] methyl ester => Enoylpimeloyl-[acp] methyl ester. 3-Hydroxypimeloyl-[acp] methyl ester <=> Enoylpimeloyl-[acp] methyl ester + H2O (R10121, EC 4.2.1.59). Catalysed by 3-hydroxyacyl-[acyl-carrier-protein] dehydratase: 107916016, 107950400, 107951686, 121222271.
9) Enoylpimeloyl-[acp] methyl ester => Pimeloyl-[acyl-carrier protein] methyl ester. Enoylpimeloyl-[acp] methyl ester + NADPH + H+ <=> Pimeloyl-[acyl-carrier protein] methyl ester + NADP+ (R10122, EC 1.3.1.10). Catalysed by enoyl-[acyl-carrier protein] reductase I: 107898485, 107945393, 121204843, 121212651, 121216156, 121220156.
10) Pimeloyl-[acyl-carrier protein] methyl ester => Pimeloyl-[acyl-carrier protein]. Reaction R09725. No gene is listed for this step.

[Further reactions]
  8-Amino-7-(carboxyamino)nonanoate => Dethiobiotin. 8-Amino-7-(carboxyamino)nonanoate + ATP <=> Dethiobiotin + ADP + Orthophosphate (R12934, EC 6.3.3.3). Catalysed by bifunctional dethiobiotin synthetase / spermidine---8-amino-7-oxononanoate transaminase: 107944094, 121212636.
  8-Amino-7-oxononanoate => 7,8-Diaminononanoate. Spermidine + 8-Amino-7-oxononanoate <=> N-(3-Aminopropyl)-4-aminobutanal + 7,8-Diaminononanoate (R13517, EC 2.6.1.127). Catalysed by bifunctional dethiobiotin synthetase / spermidine---8-amino-7-oxononanoate transaminase: 107944094, 121212636.
  Biotin => Biotinyl-5'-AMP. ATP + Biotin <=> Diphosphate + Biotinyl-5'-AMP (R01074, EC 6.3.4.10, 6.3.4.11, 6.3.4.15, 6.3.4.9). Catalysed by biotin---protein ligase: 107922700, 107942037.
  Biotinyl-5'-AMP => Holo-[carboxylase]. Biotinyl-5'-AMP + Apo-[carboxylase] <=> AMP + Holo-[carboxylase] (R05145, EC 6.3.4.10, 6.3.4.11, 6.3.4.15, 6.3.4.9). Catalysed by biotin---protein ligase: 107922700, 107942037.

[Modules complete in this genome]
  Biotin biosynthesis, pimeloyl-ACP/CoA => biotin (M00123)
